Organism: Nicotiana sylvestris
Source: PlantRegMap

Genes with the motif in their promoter (381):
LOC104210002, LOC104210117, LOC104210516, LOC104210547, LOC104210663, LOC104210738, LOC104210740, LOC104210796, LOC104210897, LOC104210950, LOC104211208, LOC104211238, LOC104211246, LOC104211312, LOC104211346, LOC104211450, LOC104211472, LOC104211638, LOC104211712, LOC104211881, LOC104212073, LOC104212150, LOC104212187, LOC104212196, LOC104212197,
LOC104212380, LOC104212407, LOC104212488, LOC104212490, LOC104212517, LOC104212563, LOC104212577, LOC104212864, LOC104213160, LOC104213251, LOC104213402, LOC104213618, LOC104213826, LOC104213870, LOC104213872, LOC104213910, LOC104214029, LOC104214043, LOC104214291, LOC104214308, LOC104214311, LOC104214460, LOC104214543, LOC104214555, LOC104214572,
LOC104214629, LOC104214863, LOC104215129, LOC104215151, LOC104215179, LOC104215196, LOC104215210, LOC104215269, LOC104215308, LOC104215321, LOC104215400, LOC104215569, LOC104215722, LOC104215789, LOC104215790, LOC104215945, LOC104216007, LOC104216147, LOC104216213, LOC104216225, LOC104216241, LOC104216279, LOC104216371, LOC104216532, LOC104216651,
LOC104216699, LOC104216792, LOC104216994, LOC104217070, LOC104217177, LOC104217327, LOC104217346, LOC104217668, LOC104217686, LOC104217758, LOC104217801, LOC104217839, LOC104217955, LOC104218054, LOC104218133, LOC104218200, LOC104218387, LOC104218482, LOC104218496, LOC104218569, LOC104218618, LOC104218664, LOC104218720, LOC104218793, LOC104219018,
LOC104219141, LOC104219409, LOC104219698, LOC104219720, LOC104219864, LOC104219896, LOC104220035, LOC104220051, LOC104220072, LOC104220177, LOC104220260, LOC104220344, LOC104220476, LOC104220550, LOC104220621, LOC104220623, LOC104220632, LOC104220714, LOC104220806, LOC104220812, LOC104220942, LOC104221124, LOC104221164, LOC104221190, LOC104221400,
LOC104221404, LOC104221425, LOC104221888, LOC104221914, LOC104221920, LOC104222042, LOC104222669, LOC104222707, LOC104222996, LOC104223074, LOC104223082, LOC104223331, LOC104223560, LOC104223739, LOC104223849, LOC104223851, LOC104224040, LOC104224041, LOC104224191, LOC104224226, LOC104224402, LOC104224536, LOC104224548, LOC104224665, LOC104224681,
LOC104224784, LOC104224789, LOC104224820, LOC104224866, LOC104224887, LOC104225155, LOC104225658, LOC104225714, LOC104225834, LOC104225962, LOC104226163, LOC104226258, LOC104226423, LOC104226444, LOC104226467, LOC104226520, LOC104226968, LOC104227021, LOC104227250, LOC104227549, LOC104227569, LOC104227712, LOC104227849, LOC104228048, LOC104228196,
LOC104228241, LOC104228532, LOC104228796, LOC104228890, LOC104229210, LOC104229393, LOC104229408, LOC104229417, LOC104229556, LOC104229606, LOC104229664, LOC104229777, LOC104229820, LOC104229838, LOC104230085, LOC104230162, LOC104230259, LOC104230398, LOC104230495, LOC104230499, LOC104230514, LOC104230622, LOC104230668, LOC104231157, LOC104231387,
LOC104231554, LOC104231640, LOC104231920, LOC104232024, LOC104232244, LOC104232278, LOC104232307, LOC104232378, LOC104232441, LOC104232569, LOC104232622, LOC104232720, LOC104232979, LOC104233238, LOC104233253, LOC104233254, LOC104233285, LOC104233286, LOC104233302, LOC104233349, LOC104233654, LOC104233745, LOC104233750, LOC104233817, LOC104233858,
LOC104233925, LOC104233949, LOC104234119, LOC104234441, LOC104234484, LOC104235286, LOC104235344, LOC104235695, LOC104235696, LOC104235740, LOC104235741, LOC104235805, LOC104235846, LOC104236258, LOC104236319, LOC104236320, LOC104236390, LOC104236441, LOC104236472, LOC104236524, LOC104236530, LOC104236550, LOC104236581, LOC104236606, LOC104236747,
LOC104236968, LOC104236984, LOC104237220, LOC104237290, LOC104237339, LOC104237492, LOC104237510, LOC104237569, LOC104237591, LOC104237612, LOC104237683, LOC104237704, LOC104237916, LOC104238234, LOC104238384, LOC104238421, LOC104238753, LOC104238803, LOC104238961, LOC104238963, LOC104239027, LOC104239034, LOC104239173, LOC104239233, LOC104239264,
LOC104239272, LOC104239476, LOC104239705, LOC104239709, LOC104239759, LOC104239984, LOC104239992, LOC104240124, LOC104240346, LOC104240453, LOC104240569, LOC104240622, LOC104240628, LOC104240680, LOC104240766, LOC104240811, LOC104240996, LOC104241026, LOC104241272, LOC104241379, LOC104241390, LOC104241469, LOC104241668, LOC104242004, LOC104242051,
LOC104242369, LOC104242508, LOC104242585, LOC104242724, LOC104242731, LOC104242753, LOC104242802, LOC104243068, LOC104243258, LOC104243455, LOC104243621, LOC104243633, LOC104243730, LOC104243732, LOC104243804, LOC104243902, LOC104244276, LOC104244409, LOC104244556, LOC104244611, LOC104244748, LOC104244771, LOC104244812, LOC104244858, LOC104244919,
LOC104244920, LOC104244933, LOC104245021, LOC104245022, LOC104245099, LOC104245471, LOC104245594, LOC104245624, LOC104245799, LOC104245878, LOC104245993, LOC104246173, LOC104246270, LOC104246347, LOC104246397, LOC104246529, LOC104246614, LOC104246834, LOC104247034, LOC104247122, LOC104247210, LOC104247257, LOC104247336, LOC104247494, LOC104247550,
LOC104247910, LOC104247917, LOC104248154, LOC104248155, LOC104248381, LOC104248500, LOC104248508, LOC104248551, LOC104248569, LOC104248598, LOC104248612, LOC104248657, LOC104248856, LOC104248891, LOC104248981, LOC104249282, LOC104249408, LOC104249724, LOC104249869, LOC104249900, LOC104249917, LOC104250102, LOC104250103, LOC104250142, LOC104250154,
psbF, psbJ, psbL, TRNAE-CUC, TRNAG-UCC, TRNAQ-UUG

Regulon: LOC104220379 targets
